[NiFe] hydrogenase maturation in Brasilonema sennae CENA114

Class: Protein modification. Proteins placed by automatic annotation (unreviewed entries).

Member. Genes: hypF (DP114_11025, A0A856MFC3)
  C-terminal L-cysteinyl-[HypE protein] + carbamoyl phosphate + ATP + H2O = C-terminal S-carboxamide-L-cysteinyl-[HypE protein] + AMP + phosphate + diphosphate + H(+) [RHEA:55636]
